Pathway: Monobactam biosynthesis - Alistipes ihumii
KEGG pathway aiu00261
Organism: Alistipes ihumii (Prokaryotes > Bacteria > Bacteroidota > Alistipes)
Genes are placed on KEGG's reference pathway by orthology. The organism may not use every step.
Class: Metabolism > Biosynthesis of other secondary metabolites

Reactions:
- L-Aspartate => 4-Phospho-L-aspartate. ATP + L-Aspartate <=> ADP + 4-Phospho-L-aspartate (R00480, EC 2.7.2.4). Catalysed by aspartate kinase: NQ491_02180, NQ491_09245; bifunctional aspartokinase / homoserine dehydrogenase 1: thrA (NQ491_01045).
- Pyruvate + L-Aspartate 4-semialdehyde => (2S,4S)-4-Hydroxy-2,3,4,5-tetrahydrodipicolinate. L-Aspartate 4-semialdehyde + Pyruvate <=> (2S,4S)-4-Hydroxy-2,3,4,5-tetrahydrodipicolinate + H2O (R10147, EC 4.3.3.7). Catalysed by 4-hydroxy-tetrahydrodipicolinate synthase: dapA (NQ491_01255).
- (2S,4S)-4-Hydroxy-2,3,4,5-tetrahydrodipicolinate => 2,3,4,5-Tetrahydrodipicolinate. 2,3,4,5-Tetrahydrodipicolinate + NAD+ + H2O <=> (2S,4S)-4-Hydroxy-2,3,4,5-tetrahydrodipicolinate + NADH + H+ (R04198, EC 1.17.1.8). Catalysed by 4-hydroxy-tetrahydrodipicolinate reductase: dapB (NQ491_02400).
- (2S,4S)-4-Hydroxy-2,3,4,5-tetrahydrodipicolinate => 2,3,4,5-Tetrahydrodipicolinate. 2,3,4,5-Tetrahydrodipicolinate + NADP+ + H2O <=> (2S,4S)-4-Hydroxy-2,3,4,5-tetrahydrodipicolinate + NADPH + H+ (R04199, EC 1.17.1.8). Catalysed by 4-hydroxy-tetrahydrodipicolinate reductase: dapB.

Other genes on the map:
- NQ491_06765: aspartate-semialdehyde dehydrogenase [K00133; EC 1.2.1.11]
